Organism: Mimulus guttatus
Source: PlantRegMap
Method: promoter scan with the factor's binding motif, no further support

Genes with the motif in their promoter (400):
Migut.A00144 Migut.A00244 Migut.A00274 Migut.A00365 Migut.A00371 Migut.A00377 Migut.A00402 Migut.A00499 Migut.A00557 Migut.A00647 Migut.A00699 Migut.A00744 Migut.A00859 Migut.A00881 Migut.A00928 Migut.A00969 Migut.A01027 Migut.A01096 Migut.A01188 Migut.A01215 Migut.B00126 Migut.B00500 Migut.B00636 Migut.B00732 Migut.B00778
Migut.B00885 Migut.B01001 Migut.B01138 Migut.B01165 Migut.B01241 Migut.B01375 Migut.B01383 Migut.B01434 Migut.B01568 Migut.C00010 Migut.C00079 Migut.C00097 Migut.C00098 Migut.C00099 Migut.C00100 Migut.C00101 Migut.C00102 Migut.C00103 Migut.C00104 Migut.C00105 Migut.C00106 Migut.C00107 Migut.C00108 Migut.C00109 Migut.C00110
Migut.C00111 Migut.C00112 Migut.C00113 Migut.C00114 Migut.C00115 Migut.C00116 Migut.C00117 Migut.C00118 Migut.C00119 Migut.C00120 Migut.C00121 Migut.C00122 Migut.C00123 Migut.C00126 Migut.C00127 Migut.C00128 Migut.C00130 Migut.C00163 Migut.C00242 Migut.C00243 Migut.C00244 Migut.C00245 Migut.C00246 Migut.C00247 Migut.C00248
Migut.C00249 Migut.C00251 Migut.C00252 Migut.C00253 Migut.C00254 Migut.C00255 Migut.C00256 Migut.C00257 Migut.C00258 Migut.C00259 Migut.C00260 Migut.C00592 Migut.C00599 Migut.C00756 Migut.C00776 Migut.C00832 Migut.C00846 Migut.C00995 Migut.C00997 Migut.C01031 Migut.C01041 Migut.C01047 Migut.C01079 Migut.C01233 Migut.C01298
Migut.D00110 Migut.D00120 Migut.D00161 Migut.D00206 Migut.D00266 Migut.D00406 Migut.D00419 Migut.D00421 Migut.D00434 Migut.D00517 Migut.D00919 Migut.D00920 Migut.D01074 Migut.D01303 Migut.D01502 Migut.D01526 Migut.D01551 Migut.D01809 Migut.D01847 Migut.D01876 Migut.D01904 Migut.D01917 Migut.D01918 Migut.D02069 Migut.D02270
Migut.D02364 Migut.D02435 Migut.D02546 Migut.E00013 Migut.E00160 Migut.E00173 Migut.E00221 Migut.E00223 Migut.E00246 Migut.E00250 Migut.E00337 Migut.E00583 Migut.E00606 Migut.E00610 Migut.E00707 Migut.E00723 Migut.E00781 Migut.E00904 Migut.E00964 Migut.E00973 Migut.E01048 Migut.E01095 Migut.E01239 Migut.E01247 Migut.E01304
Migut.E01527 Migut.E01661 Migut.E01685 Migut.F00111 Migut.F00164 Migut.F00230 Migut.F00248 Migut.F00254 Migut.F00255 Migut.F00409 Migut.F00432 Migut.F00447 Migut.F00592 Migut.F00927 Migut.F00942 Migut.F01021 Migut.F01205 Migut.F01247 Migut.F01347 Migut.F01388 Migut.F01570 Migut.F01804 Migut.F01897 Migut.F01919 Migut.F02012
Migut.G00384 Migut.G00520 Migut.G00523 Migut.G00691 Migut.G00844 Migut.G00891 Migut.G00945 Migut.G01064 Migut.G01073 Migut.G01091 Migut.G01155 Migut.H00032 Migut.H00112 Migut.H00147 Migut.H00209 Migut.H00265 Migut.H00368 Migut.H00373 Migut.H00394 Migut.H00498 Migut.H00519 Migut.H00557 Migut.H00580 Migut.H00679 Migut.H00713
Migut.H00747 Migut.H00812 Migut.H00885 Migut.H01035 Migut.H01091 Migut.H01150 Migut.H01179 Migut.H01282 Migut.H01341 Migut.H01413 Migut.H01414 Migut.H01416 Migut.H01473 Migut.H01485 Migut.H01486 Migut.H01502 Migut.H01717 Migut.H01779 Migut.H01801 Migut.H01802 Migut.H01833 Migut.H02259 Migut.H02313 Migut.H02369 Migut.H02427
Migut.H02482 Migut.H02494 Migut.H02556 Migut.I00044 Migut.I00244 Migut.I00377 Migut.I00769 Migut.I00818 Migut.I00948 Migut.I01166 Migut.J00075 Migut.J00266 Migut.J00303 Migut.J00338 Migut.J00378 Migut.J00384 Migut.J00400 Migut.J00479 Migut.J00484 Migut.J00655 Migut.J00707 Migut.J00720 Migut.J00875 Migut.J00943 Migut.J00991
Migut.J01048 Migut.J01115 Migut.J01176 Migut.J01241 Migut.J01252 Migut.J01416 Migut.J01547 Migut.J01679 Migut.J01700 Migut.J01702 Migut.J01714 Migut.J01725 Migut.J01760 Migut.J01860 Migut.K00037 Migut.K00038 Migut.K00056 Migut.K00068 Migut.K00136 Migut.K00346 Migut.K00390 Migut.K00465 Migut.K00497 Migut.K00509 Migut.K00782
Migut.K00783 Migut.K00809 Migut.K00894 Migut.K00914 Migut.K00988 Migut.K01000 Migut.K01017 Migut.K01098 Migut.K01109 Migut.K01111 Migut.K01123 Migut.K01141 Migut.K01226 Migut.K01285 Migut.K01304 Migut.K01396 Migut.K01447 Migut.L00032 Migut.L00048 Migut.L00186 Migut.L00195 Migut.L00583 Migut.L00651 Migut.L00668 Migut.L00701
Migut.L01019 Migut.L01071 Migut.L01281 Migut.L01342 Migut.L01373 Migut.L01504 Migut.L01565 Migut.L01572 Migut.L01579 Migut.L01719 Migut.L01767 Migut.L01927 Migut.L01950 Migut.L01963 Migut.L01997 Migut.L02017 Migut.M00096 Migut.M00162 Migut.M00176 Migut.M00250 Migut.M00299 Migut.M00371 Migut.M00462 Migut.M00479 Migut.M00484
Migut.M00501 Migut.M00575 Migut.M00616 Migut.M00726 Migut.M00962 Migut.M01008 Migut.M01241 Migut.M01285 Migut.M01339 Migut.M01346 Migut.M01377 Migut.M01485 Migut.M01523 Migut.M01573 Migut.M01630 Migut.M01652 Migut.M01683 Migut.M01779 Migut.M01961 Migut.N00082 Migut.N00083 Migut.N00234 Migut.N00240 Migut.N00257 Migut.N00309
Migut.N00362 Migut.N00454 Migut.N00482 Migut.N00651 Migut.N00674 Migut.N00761 Migut.N00877 Migut.N01064 Migut.N01367 Migut.N01370 Migut.N01402 Migut.N01466 Migut.N01549 Migut.N01553 Migut.N01719 Migut.N01778 Migut.N01779 Migut.N02037 Migut.N02239 Migut.N02369 Migut.N02611 Migut.N02740 Migut.N02742 Migut.N02765 Migut.N02812
Migut.N02942 Migut.N03050 Migut.N03141 Migut.N03204 Migut.N03329 Migut.N03364 Migut.N03365 Migut.N03366 Migut.O00017 Migut.O00027 Migut.O00156 Migut.O00194 Migut.O00218 Migut.O00273 Migut.O00274 Migut.O00351 Migut.O00391 Migut.O00420 Migut.O00499 Migut.O00519 Migut.O00667 Migut.O00694 Migut.O00817 Migut.O00836 Migut.O00899

Regulon: Migut.I00613 targets
